Valine, leucine and isoleucine biosynthesis - Rathayibacter tanaceti
KEGG pathway rte00290
Organism: Rathayibacter tanaceti (Prokaryotes > Bacteria > Actinomycetota > Rathayibacter)
Genes are placed on KEGG's reference pathway by orthology. The organism may not use every step.
Only part of this genome's gene assignments is listed here.
Class: Metabolism > Amino acid metabolism

[Valine/isoleucine biosynthesis, pyruvate => valine / 2-oxobutanoate => isoleucine (module M00019, complete in this genome)]
1) Pyruvate => (S)-2-Acetolactate. (S)-2-Acetolactate + CO2 <=> 2 Pyruvate (R00226, EC 2.2.1.6). Catalysed by acetolactate synthase I/III small subunit: ilvN (GSU10_05145).
2) (S)-2-Acetolactate <=> 3-Hydroxy-3-methyl-2-oxobutanoic acid (R05071, EC 1.1.1.86). Catalysed by ketol-acid reductoisomerase: ilvC (GSU10_05150).
3) 3-Hydroxy-3-methyl-2-oxobutanoic acid <=> (R)-2,3-Dihydroxy-3-methylbutanoate. (R)-2,3-Dihydroxy-3-methylbutanoate + NADP+ <=> 3-Hydroxy-3-methyl-2-oxobutanoic acid + NADPH + H+ (R04440, EC 1.1.1.86). Catalysed by ketol-acid reductoisomerase: ilvC.
Alternative to steps 2-3: (S)-2-Acetolactate => (R)-2,3-Dihydroxy-3-methylbutanoate. (R)-2,3-Dihydroxy-3-methylbutanoate + NADP+ <=> (S)-2-Acetolactate + NADPH + H+ (R04439, EC 1.1.1.86). Catalysed by ketol-acid reductoisomerase: ilvC.
4) (R)-2,3-Dihydroxy-3-methylbutanoate => 3-Methyl-2-oxobutanoic acid. (R)-2,3-Dihydroxy-3-methylbutanoate <=> 3-Methyl-2-oxobutanoic acid + H2O (R04441, EC 4.2.1.9). Catalysed by dihydroxy-acid dehydratase: ilvD (GSU10_05135).
5) 3-Methyl-2-oxobutanoic acid => L-Valine. L-Valine + 2-Oxoglutarate <=> 3-Methyl-2-oxobutanoic acid + L-Glutamate (R01214, EC 2.6.1.42). Catalysed by branched-chain amino acid aminotransferase: GSU10_05260.
6) New starting compound: 2-Oxobutanoate => (S)-2-Aceto-2-hydroxybutanoate. Pyruvate + 2-Oxobutanoate <=> (S)-2-Aceto-2-hydroxybutanoate + CO2 (R08648, EC 2.2.1.6). Catalysed by acetolactate synthase I/III small subunit: ilvN.
7) (S)-2-Aceto-2-hydroxybutanoate <=> (R)-3-Hydroxy-3-methyl-2-oxopentanoate (R05069, EC 1.1.1.86). Catalysed by ketol-acid reductoisomerase: ilvC.
8) (R)-3-Hydroxy-3-methyl-2-oxopentanoate <=> (R)-2,3-Dihydroxy-3-methylpentanoate. (R)-2,3-Dihydroxy-3-methylpentanoate + NADP+ <=> (R)-3-Hydroxy-3-methyl-2-oxopentanoate + NADPH + H+ (R05068, EC 1.1.1.86). Catalysed by ketol-acid reductoisomerase: ilvC.
9) (R)-2,3-Dihydroxy-3-methylpentanoate => (S)-3-Methyl-2-oxopentanoic acid. (R)-2,3-Dihydroxy-3-methylpentanoate <=> (S)-3-Methyl-2-oxopentanoic acid + H2O (R05070, EC 4.2.1.9). Catalysed by dihydroxy-acid dehydratase: ilvD.
10) (S)-3-Methyl-2-oxopentanoic acid => L-Isoleucine. L-Isoleucine + 2-Oxoglutarate <=> (S)-3-Methyl-2-oxopentanoic acid + L-Glutamate (R02199, EC 2.6.1.42). Catalysed by branched-chain amino acid aminotransferase: GSU10_05260.

[Leucine biosynthesis, 2-oxoisovalerate => 2-oxoisocaproate (module M00432, complete in this genome)]
1) 3-Methyl-2-oxobutanoic acid + Acetyl-CoA => alpha-Isopropylmalate. alpha-Isopropylmalate + CoA <=> Acetyl-CoA + 3-Methyl-2-oxobutanoic acid + H2O (R01213, EC 2.3.3.13). Catalysed by 2-isopropylmalate synthase: leuA (GSU10_08840).
2) alpha-Isopropylmalate <=> (2R,3S)-3-Isopropylmalate. alpha-Isopropylmalate <=> 2-Isopropylmaleate + H2O (R03968, EC 4.2.1.33). Catalysed by 3-isopropylmalate/(R)-2-methylmalate dehydratase large subunit: leuC (GSU10_09145); 3-isopropylmalate/(R)-2-methylmalate dehydratase small subunit: leuD (GSU10_09140). Then: (2R,3S)-3-Isopropylmalate <=> 2-Isopropylmaleate + H2O (R04001, EC 4.2.1.33). Catalysed by 3-isopropylmalate/(R)-2-methylmalate dehydratase large subunit: leuC; 3-isopropylmalate/(R)-2-methylmalate dehydratase small subunit: leuD.
3) (2R,3S)-3-Isopropylmalate => 4-Methyl-2-oxopentanoate. (2R,3S)-3-Isopropylmalate + NAD+ <=> (2S)-2-Isopropyl-3-oxosuccinate + NADH + H+ (R04426, EC 1.1.1.85). Catalysed by 3-isopropylmalate dehydrogenase: GSU10_05255. Then: 4-Methyl-2-oxopentanoate + CO2 <=> (2S)-2-Isopropyl-3-oxosuccinate (R01652). Non-enzymatic.

[Isoleucine biosynthesis, pyruvate => 2-oxobutanoate (module M00535, partly present)]
1) Pyruvate => (R)-2-Methylmalate. Reaction R07399.
2) (R)-2-Methylmalate => 2-Methylmaleate. (R)-2-Methylmalate <=> 2-Methylmaleate + H2O (R03896, EC 4.2.1.35). Catalysed by 3-isopropylmalate/(R)-2-methylmalate dehydratase large subunit: leuC; 3-isopropylmalate/(R)-2-methylmalate dehydratase small subunit: leuD.
3) 2-Methylmaleate => D-erythro-3-Methylmalate. 2-Methylmaleate + H2O <=> D-erythro-3-Methylmalate (R03898, EC 4.2.1.35). Catalysed by 3-isopropylmalate/(R)-2-methylmalate dehydratase large subunit: leuC; 3-isopropylmalate/(R)-2-methylmalate dehydratase small subunit: leuD.
4) D-erythro-3-Methylmalate => 2-Oxobutanoate. 2-Oxobutanoate + CO2 + NADH + H+ <=> D-erythro-3-Methylmalate + NAD+ (R00994, EC 1.1.1.85). Catalysed by 3-isopropylmalate dehydrogenase: GSU10_05255.

[Further reactions]
L-Leucine <=> 4-Methyl-2-oxopentanoate. L-Leucine + 2-Oxoglutarate <=> 4-Methyl-2-oxopentanoate + L-Glutamate (R01090, EC 2.6.1.42). Catalysed by branched-chain amino acid aminotransferase: GSU10_05260.

[Modules complete in this genome]
Valine/isoleucine biosynthesis, pyruvate => valine / 2-oxobutanoate => isoleucine (M00019)
Isoleucine biosynthesis, threonine => 2-oxobutanoate => isoleucine (M00570)
Leucine biosynthesis, 2-oxoisovalerate => 2-oxoisocaproate (M00432)
